Organism: Patiriisocius marinistellae. Proteins placed by automatic annotation (unreviewed entries).

Sub-pathway: N-formimidoyl-L-glutamate from L-histidine
Step 1 of 3: histidine ammonia-lyase (EC 4.3.1.3). Genes: hutH1 (ULMS_17960, A0A5J4FY51)
  L-histidine = trans-urocanate + NH4(+) [RHEA:21232]
Step 2 of 3: urocanate hydratase (EC 4.2.1.49). Genes: hutU (ULMS_10310, A0A5J4FUL9)
  4-imidazolone-5-propanoate = trans-urocanate + H2O [RHEA:13101]
Step 3 of 3: imidazolonepropionase (EC 3.5.2.7). Genes: hutI (ULMS_16150, A0A5J4FU23)
  4-imidazolone-5-propanoate + H2O = N-formimidoyl-L-glutamate [RHEA:23660]

Pathway: L-histidine degradation into L-glutamate (amino-acid degradation) in Patiriisocius marinistellae.
